One subsystem of Path2Models BMID000000141242, a genome-scale metabolic model of Helicobacter acinonychis (strain Sheeba): 16 reactions and 10 genes.
The model assigns no subsystems; reactions are grouped by the KEGG pathway of their KEGG reaction, so a group may be only a fragment of its pathway. Arrows are two-way because the pipeline did not curate directions.

1. L-Valine:2-oxoglutarate aminotransferase, EC 2.6.1.42, 2.6.1.6
   3-methyl-2-oxobutanoate + L-glutamate <=> L-valine zwitterion + 2-oxoglutarate  (intracellular)
   Genes: ilvE

2. L-aspartate 1-carboxy-lyase (beta-alanine-forming), EC 4.1.1.11, 4.1.1.15
   H(+) + L-aspartate(1-) <=> CO(2) + beta-alanine zwitterion  (intracellular)
   Genes: panD

3. (R)-Pantoate:beta-alanine ligase (AMP-forming), EC 6.3.2.1
   H(+) + diphosphate(3-) + AMP + (R)-pantothenate <=> beta-alanine zwitterion + ATP + (R)-pantoate  (intracellular)
   Genes: panC

4. Pantothenate amidohydrolase, EC 3.5.1.22
   H2O + (R)-pantothenate <=> beta-alanine zwitterion + (R)-pantoate  (intracellular)
   Genes: panC

5. N-[(R)-4'-Phosphopantothenoyl]-L-cysteine carboxy-lyase, EC 4.1.1.36
   H(+) + N-[(R)-4-phosphonatopantothenoyl]-L-cysteinate <=> CO(2) + D-pantetheine 4'-phosphate  (intracellular)
   Genes: coaBC

6. ATP:pantothenate 4'-phosphotransferase, EC 2.7.1.33, 2.7.1.34
   H(+) + D-pantetheine 4'-phosphate + ADP <=> pantetheine + ATP  (intracellular)
   Genes: HAC_RS05295

7. ATP:pantetheine-4'-phosphate adenylyltransferase, EC 2.7.7.3
   H(+) + ATP + D-pantetheine 4'-phosphate <=> diphosphate(3-) + 3'-dephospho-CoA(2-)  (intracellular)
   Genes: coaD

8. ATP:dephospho-CoA 3'-phosphotransferase, EC 2.7.1.24
   H(+) + CoA + ADP <=> ATP + 3'-dephospho-CoA(2-)  (intracellular)
   Genes: coaE

9. Dephospho-CoA nucleotidohydrolase, EC 3.6.1.9
   H2O + 3'-dephospho-CoA(2-) <=> 2 H(+) + AMP + D-pantetheine 4'-phosphate  (intracellular)
   Genes: coaD

10. (R)-4'-Phosphopantothenate:L-cysteine ligase, EC 6.3.2.5
   H(+) + diphosphate(3-) + AMP + N-[(R)-4-phosphonatopantothenoyl]-L-cysteinate <=> ATP + (R)-4'-phosphopantothenate + L-cysteine zwitterion  (intracellular)
   Genes: coaBC

11. (R)-4'-Phosphopantothenate:L-cysteine ligase, EC 6.3.2.5
   (R)-4'-phosphopantothenate + L-cysteine zwitterion + CTP(3-) <=> H(+) + diphosphate(3-) + CMP + N-[(R)-4-phosphonatopantothenoyl]-L-cysteinate  (intracellular)
   Genes: coaBC

12. ATP:pantothenate 4'-phosphotransferase, EC 2.7.1.33
   H(+) + N-[(R)-4-phosphonatopantothenoyl]-L-cysteinate + ADP <=> ATP + N-[(R)-pantothenoyl]-L-cysteinate  (intracellular)
   Genes: HAC_RS05295

13. ATP:pantothenate 4'-phosphotransferase, EC 2.7.1.33
   H(+) + (R)-4'-phosphopantothenate + ADP <=> ATP + (R)-pantothenate  (intracellular)
   Genes: HAC_RS05295

14. CoA:apo-[acyl-carrier-protein] pantetheinephosphotransferase, EC 2.7.8.-, 2.7.8.7
   CoA + apo-[acyl-carrier protein] <=> adenosine 3',5'-bisphosphate + holo-[acyl-carrier protein]  (intracellular)
   Genes: acpS

15. 5,10-Methylenetetrahydrofolate:3-methyl-2-oxobutanoate hydroxymethyltransferase, EC 2.1.2.11
   (6R)-5,10-methylenetetrahydrofolate + H2O + 3-methyl-2-oxobutanoate <=> (6S)-5,6,7,8-tetrahydrofolate + 2-dehydropantoate  (intracellular)
   Genes: panB

16. 2,3-Dihydroxy-3-methylbutanoate:NADP+ oxidoreductase (isomerizing), EC 1.1.1.86
   H(+) + 2-acetyllactate + NADPH <=> NADP(+) + 2,3-dihydroxy-3-methylbutanoate  (intracellular)
   Genes: ilvC

Subsystem: Pantothenate and CoA biosynthesis